A KEGG organism pathway
Organism: Prevotella communis (Prokaryotes > Bacteria > Bacteroidota > Prevotella)
Genes are placed on KEGG's reference pathway by orthology. The organism may not use every step.

Genes:
L6468_04425: discoidin domain-containing protein [K01190; EC 3.2.1.23]
L6468_05535: DUF4981 domain-containing protein [K01190; EC 3.2.1.23]
L6468_09795: DUF4982 domain-containing protein [K01190; EC 3.2.1.23]
L6468_11030: DUF4982 domain-containing protein [K01190; EC 3.2.1.23]
L6468_11035: DUF4981 domain-containing protein [K01190; EC 3.2.1.23]
L6468_14440: DUF4982 domain-containing protein [K01190; EC 3.2.1.23]
L6468_11020: alpha-L-fucosidase [K01206; EC 3.2.1.51]
L6468_11655: alpha-L-fucosidase [K01206; EC 3.2.1.51]
L6468_01115: glycoside hydrolase N-terminal domain-containing protein [K15923; EC 3.2.1.51]
L6468_10985: glycoside hydrolase N-terminal domain-containing protein [K15923; EC 3.2.1.51]
L6468_11045: glycoside hydrolase N-terminal domain-containing protein [K15923; EC 3.2.1.51]

The pathway described above: Other glycan degradation - Prevotella communis
KEGG pathway pcou00511
Class: Metabolism > Glycan biosynthesis and metabolism
